A KEGG organism pathway
Organism: Salinibacterium sp. dk2585 (Prokaryotes > Bacteria > Actinomycetota > Salinibacterium)
Genes are placed on KEGG's reference pathway by orthology. The organism may not use every step.

[Genes]
  FVA74_07965: Ku protein [K10979]
  FVA74_07970: ATP-dependent DNA ligase [K01971; EC 6.5.1.1]

The pathway described above: Non-homologous end-joining - Salinibacterium sp. dk2585
KEGG pathway sald03450
Class: Genetic Information Processing > Replication and repair
